UMP biosynthesis via de novo pathway in Crenobacter caeni

Class: Pyrimidine metabolism. Proteins placed by automatic annotation (unreviewed entries).

Sub-pathway: (S)-dihydroorotate from bicarbonate
Step 1 of 3: carbamoyl-phosphate synthase (glutamine-hydrolyzing) (EC 6.3.5.5); glutaminase (EC 3.5.1.2). Genes: carA (GZH52_11245, A0A6B2KTN7)
  hydrogencarbonate + L-glutamine + 2 ATP + H2O = carbamoyl phosphate + L-glutamate + 2 ADP + phosphate + 2 H(+) [RHEA:18633]
  L-glutamine + H2O = L-glutamate + NH4(+) [RHEA:15889]
Step 1 of 3: carbamoyl-phosphate synthase (glutamine-hydrolyzing) (EC 6.3.5.5); carbamoyl-phosphate synthase (ammonia) (EC 6.3.4.16). Genes: carB (GZH52_11255, A0A6B2KTA8)
  hydrogencarbonate + L-glutamine + 2 ATP + H2O = carbamoyl phosphate + L-glutamate + 2 ADP + phosphate + 2 H(+) [RHEA:18633]
  hydrogencarbonate + NH4(+) + 2 ATP = carbamoyl phosphate + 2 ADP + phosphate + 2 H(+) [RHEA:18029]
Step 2 of 3: aspartate carbamoyltransferase (EC 2.1.3.2). Genes: pyrB (GZH52_15560, A0A6B2KVB2)
  carbamoyl phosphate + L-aspartate = N-carbamoyl-L-aspartate + phosphate + H(+) [RHEA:20013]
Step 3 of 3: dihydroorotase (EC 3.5.2.3). Genes: pyrC (GZH52_00690, A0A6B2KMA3)
  (S)-dihydroorotate + H2O = N-carbamoyl-L-aspartate + H(+) [RHEA:24296]

Sub-pathway: orotate from (S)-dihydroorotate (quinone route)
Step 1 of 1: dihydroorotate dehydrogenase (quinone) (EC 1.3.5.2). Genes: pyrD (GZH52_06845, A0A6B2KQV6)
  (S)-dihydroorotate + a quinone = orotate + a quinol [RHEA:30187]

Sub-pathway: UMP from orotate
Step 1 of 2: orotate phosphoribosyltransferase (EC 2.4.2.10). Genes: pyrE (GZH52_01250, A0A6B2KMM5)
  orotidine 5'-phosphate + diphosphate = orotate + 5-phospho-alpha-D-ribose 1-diphosphate [RHEA:10380]
Step 2 of 2: orotidine-5'-phosphate decarboxylase (EC 4.1.1.23). Genes: pyrF (GZH52_05175, A0A6B2KQK3)
  orotidine 5'-phosphate + H(+) = UMP + CO2 [RHEA:11596]

Not placed at a step:
Member: dihydroorotate oxidase (fumarate) (EC 1.3.98.1). Genes: pyrD (GZH52_16295, A0A6B2KW53)
  (S)-dihydroorotate + fumarate = orotate + succinate [RHEA:30059]
  (S)-dihydroorotate + A = orotate + AH2 [RHEA:18073]
